Pathway: Cyanoamino acid metabolism - Pseudomonas defluvii
KEGG pathway pdeu00460
Organism: Pseudomonas defluvii (Prokaryotes > Bacteria > other Gammaproteobacteria > Pseudomonas)
Projected from a reference pathway through KEGG orthologs, so not all of it need apply to this organism.
Only part of this genome's gene assignments is listed here.
Class: Metabolism > Metabolism of other amino acids

Reactions
* 3-Cyano-L-alanine => gamma-Glutamyl-beta-cyanoalanine. 3-Cyano-L-alanine + L-Glutamate <=> gamma-Glutamyl-beta-cyanoalanine + H2O (R03970, EC 2.3.2.2). Catalysed by gamma-glutamyltranspeptidase / glutathione hydrolase: ggt (QEP73_06685), ggt (QEP73_08430).
* 3-Aminopropiononitrile => gamma-Glutamyl-beta-aminopropiononitrile. 3-Aminopropiononitrile + L-Glutamate <=> gamma-Glutamyl-beta-aminopropiononitrile + H2O (R03971, EC 2.3.2.2). Catalysed by gamma-glutamyltranspeptidase / glutathione hydrolase: ggt.
* Dhurrin => (S)-4-Hydroxymandelonitrile. Dhurrin + H2O <=> (S)-4-Hydroxymandelonitrile + beta-D-Glucose (R10035, EC 3.2.1.21). Catalysed by beta-glucosidase: bglX (QEP73_00015).
* Glycine <=> L-Serine. 5,10-Methylenetetrahydrofolate + Glycine + H2O <=> Tetrahydrofolate + L-Serine (R00945, EC 2.1.2.1). Catalysed by glycine hydroxymethyltransferase: glyA (QEP73_03185), glyA (QEP73_08590), glyA (QEP73_12865).
* Prunasin => Mandelonitrile. Prunasin + H2O <=> Mandelonitrile + D-Glucose (R02558, EC 3.2.1.21). Catalysed by beta-glucosidase: bglX.
* Amygdalin => Prunasin. Prunasin + D-Glucose <=> Amygdalin + H2O (R02985, EC 3.2.1.21). Catalysed by beta-glucosidase: bglX.
* Lotaustralin => (2R)-2-Hydroxy-2-methylbutanenitrile. Lotaustralin + H2O <=> (2R)-2-Hydroxy-2-methylbutanenitrile + beta-D-Glucose (R10039, EC 3.2.1.21). Catalysed by beta-glucosidase: bglX.
* Linamarin => Acetone cyanohydrin. Linamarin + H2O <=> Acetone cyanohydrin + beta-D-Glucose (R10040, EC 3.2.1.21). Catalysed by beta-glucosidase: bglX.
